Organism: Saccharothrix variisporea. Proteins placed by automatic annotation (unreviewed entries).

Other members. Genes: lspA (DFJ66_6556, A0A495XGR0)

Pathway: lipoprotein biosynthesis (signal peptide cleavage) (protein modification) in Saccharothrix variisporea.
